IMP biosynthesis via de novo pathway in Methanococcus voltae A3

Class: Purine metabolism. Proteins placed by automatic annotation (unreviewed entries).

Sub-pathway: N(1)-(5-phospho-D-ribosyl)glycinamide from 5-phospho-alpha-D-ribose 1-diphosphate
Step 1 of 2: amidophosphoribosyltransferase (EC 2.4.2.14). Genes: purF (Mvol_0367, D7DSB7)
  5-phospho-beta-D-ribosylamine + L-glutamate + diphosphate = 5-phospho-alpha-D-ribose 1-diphosphate + L-glutamine + H2O [RHEA:14905]
Step 2 of 2: phosphoribosylamine--glycine ligase (EC 6.3.4.13). Genes: purD (Mvol_1663, D7DR41)
  5-phospho-beta-D-ribosylamine + glycine + ATP = N(1)-(5-phospho-beta-D-ribosyl)glycinamide + ADP + phosphate + H(+) [RHEA:17453]

Sub-pathway: N(2)-formyl-N(1)-(5-phospho-D-ribosyl)glycinamide from N(1)-(5-phospho-D-ribosyl)glycinamide (formate route)
Step 1 of 1: phosphoribosylglycinamide formyltransferase 2 (EC 6.3.1.21). Genes: purT (Mvol_1507, D7DQN5)
  N(1)-(5-phospho-beta-D-ribosyl)glycinamide + formate + ATP = N(2)-formyl-N(1)-(5-phospho-beta-D-ribosyl)glycinamide + ADP + phosphate + H(+) [RHEA:24829]

Sub-pathway: 5-amino-1-(5-phospho-D-ribosyl)imidazole from N(2)-formyl-N(1)-(5-phospho-D-ribosyl)glycinamide
Step 1 of 2: phosphoribosylformylglycinamidine synthase (EC 6.3.5.3). Genes: purL (Mvol_1682, D7DR60), purS (Mvol_0882, D7DTT1)
  N(2)-formyl-N(1)-(5-phospho-beta-D-ribosyl)glycinamide + L-glutamine + ATP + H2O = 2-formamido-N(1)-(5-O-phospho-beta-D-ribosyl)acetamidine + L-glutamate + ADP + phosphate + H(+) [RHEA:17129]
Step 1 of 2: phosphoribosylformylglycinamidine synthase (EC 6.3.5.3); glutaminase (EC 3.5.1.2). Genes: purQ (Mvol_0287, D7DS37)
  N(2)-formyl-N(1)-(5-phospho-beta-D-ribosyl)glycinamide + L-glutamine + ATP + H2O = 2-formamido-N(1)-(5-O-phospho-beta-D-ribosyl)acetamidine + L-glutamate + ADP + phosphate + H(+) [RHEA:17129]
  L-glutamine + H2O = L-glutamate + NH4(+) [RHEA:15889]
Step 2 of 2: phosphoribosylformylglycinamidine cyclo-ligase (EC 6.3.3.1). Genes: purM (Mvol_0649, D7DT48)
  2-formamido-N(1)-(5-O-phospho-beta-D-ribosyl)acetamidine + ATP = 5-amino-1-(5-phospho-beta-D-ribosyl)imidazole + ADP + phosphate + H(+) [RHEA:23032]

Sub-pathway: 5-amino-1-(5-phospho-D-ribosyl)imidazole-4-carboxylate from 5-amino-1-(5-phospho-D-ribosyl)imidazole (N5-CAIR route)
Step 2 of 2: 5-(carboxyamino)imidazole ribonucleotide mutase (EC 5.4.99.18). Genes: purE (Mvol_1362, D7DV58)
  5-carboxyamino-1-(5-phospho-D-ribosyl)imidazole + H(+) = 5-amino-1-(5-phospho-D-ribosyl)imidazole-4-carboxylate [RHEA:13193]

Sub-pathway: 5-amino-1-(5-phospho-D-ribosyl)imidazole-4-carboxamide from 5-amino-1-(5-phospho-D-ribosyl)imidazole-4-carboxylate
Step 1 of 2: phosphoribosylaminoimidazolesuccinocarboxamide synthase (EC 6.3.2.6). Genes: purC (Mvol_0883, D7DTT2)
  5-amino-1-(5-phospho-D-ribosyl)imidazole-4-carboxylate + L-aspartate + ATP = (2S)-2-[5-amino-1-(5-phospho-beta-D-ribosyl)imidazole-4-carboxamido]succinate + ADP + phosphate + 2 H(+) [RHEA:22628]
Step 2 of 2: adenylosuccinate lyase (EC 4.3.2.2). Genes: Mvol_1664 (D7DR42)
  N(6)-(1,2-dicarboxyethyl)-AMP = fumarate + AMP [RHEA:16853]
  (2S)-2-[5-amino-1-(5-phospho-beta-D-ribosyl)imidazole-4-carboxamido]succinate = 5-amino-1-(5-phospho-beta-D-ribosyl)imidazole-4-carboxamide + fumarate [RHEA:23920]

Sub-pathway: 5-formamido-1-(5-phospho-D-ribosyl)imidazole-4-carboxamide from 5-amino-1-(5-phospho-D-ribosyl)imidazole-4-carboxamide (formate route)
Step 1 of 1: formate--phosphoribosylaminoimidazolecarboxamide ligase (EC 6.3.4.23). Genes: purP (Mvol_0265, D7DS15)
  5-amino-1-(5-phospho-beta-D-ribosyl)imidazole-4-carboxamide + formate + ATP = 5-formamido-1-(5-phospho-D-ribosyl)imidazole-4-carboxamide + ADP + phosphate [RHEA:24836]

Sub-pathway: IMP from 5-formamido-1-(5-phospho-D-ribosyl)imidazole-4-carboxamide
Step 1 of 1: IMP cyclohydrolase (EC 3.5.4.10). Genes: purO (Mvol_0162, D7DRR2)
  IMP + H2O = 5-formamido-1-(5-phospho-D-ribosyl)imidazole-4-carboxamide [RHEA:18445]
